Organism: Microbacterium hydrocarbonoxydans. Proteins placed by automatic annotation (unreviewed entries).

Member: apolipoprotein N-acyltransferase (EC 2.3.1.269). Genes: lnt (RS84_03032, A0A0M2HI37), lnt (SAMN04489807_0060, A0A1H4IMZ4), lnt (SAMN04489807_2050, A0A1H4M7M2)
  N-terminal S-1,2-diacyl-sn-glyceryl-L-cysteinyl-[lipoprotein] + a glycerophospholipid = N-acyl-S-1,2-diacyl-sn-glyceryl-L-cysteinyl-[lipoprotein] + a 2-acyl-sn-glycero-3-phospholipid + H(+) [RHEA:48228]

Pathway: lipoprotein biosynthesis (N-acyl transfer) (protein modification) in Microbacterium hydrocarbonoxydans.
